Malonyl-CoA biosynthesis in Paracoccus tibetensis

Class: Lipid metabolism. Proteins placed by automatic annotation (unreviewed entries).

Sub-pathway: malonyl-CoA from acetyl-CoA
Step 1 of 1: biotin carboxylase (EC 6.3.4.14). Genes: SAMN05660710_02523 (A0A1G5IAN7)
  N(6)-biotinyl-L-lysyl-[protein] + hydrogencarbonate + ATP = N(6)-carboxybiotinyl-L-lysyl-[protein] + ADP + phosphate + H(+) [RHEA:13501]
Step 1 of 1: acetyl-CoA carboxytransferase (EC 2.1.3.15). Genes: accA (SAMN05660710_01677, A0A1G5GA07), accD (SAMN05660710_02734, A0A1G5IPH9)
  N(6)-carboxybiotinyl-L-lysyl-[protein] + acetyl-CoA = N(6)-biotinyl-L-lysyl-[protein] + malonyl-CoA [RHEA:54728]
